7-cyano-7-deazaguanine biosynthesis in Trichormus variabilis ATCC 29413

Class: Purine metabolism. Proteins placed by automatic annotation (unreviewed entries).

Member: 6-carboxytetrahydropterin synthase (EC 4.1.2.50). Genes: Ava_2504 (Q3MA67), Ava_1455 (Q3MD58)
  7,8-dihydroneopterin 3'-triphosphate + H2O = 6-carboxy-5,6,7,8-tetrahydropterin + triphosphate + acetaldehyde + 2 H(+) [RHEA:27966]
Member: 7-carboxy-7-deazaguanine synthase (EC 4.3.99.3). Genes: queE (Ava_0743, Q3MF69)
  6-carboxy-5,6,7,8-tetrahydropterin + H(+) = 7-carboxy-7-carbaguanine + NH4(+) [RHEA:27974]
